Organism: Halocalculus aciditolerans. Proteins placed by automatic annotation (unreviewed entries).

Sub-pathway: L-homocysteine from S-adenosyl-L-homocysteine
Step 1 of 1: adenosylhomocysteinase (EC 3.13.2.1). Genes: ahcY (GCM10009039_00450, A0A830FE13)
  S-adenosyl-L-homocysteine + H2O = L-homocysteine + adenosine [RHEA:21708]

Pathway: L-homocysteine biosynthesis (amino-acid biosynthesis) in Halocalculus aciditolerans.
